One subsystem of AGORA2 Klebsiella aerogenes G7, a genome-scale metabolic model of Klebsiella aerogenes G7, version 2.01: 13 reactions and 21 genes.
Reactions are grouped by the subsystem they have in other AGORA2 strains.

1. 3-Hydroxyphenylacetate,NADH:oxygen oxidoreductase (3-hydroxylating), EC 1.14.13.3
   3-Hydroxyphenylacetate + H+ + NADH + O2 -> (3,4-dihydroxyphenyl)acetate + H2O + NAD+  (cytoplasm)
   Genes: Klebsiella_aerogenes_G7__.RAST.CDS.3348

2. 3,4-dihydroxyphenylacetate 2,3-dioxygenase, EC 1.13.11.15
   (3,4-dihydroxyphenyl)acetate + O2 -> 5-Carboxymethyl-2-hydroxymuconate semialdehyde + H+  (cytoplasm)
   Genes: Klebsiella_aerogenes_G7__.RAST.CDS.3342

3. 4 carboxy 2 hydroxymuconate 6 semialdehyde dehydrogenase, EC 1.1.1.312
   5-Carboxymethyl-2-hydroxymuconate semialdehyde + H2O + NAD+ -> 5-Carboxymethyl-2-hydroxymuconate + 2 H+ + NADH  (cytoplasm)
   Genes: Klebsiella_aerogenes_G7__.RAST.CDS.3341

4. 5 carboxymethyl 2 hydroxymuconate delta isomerase, EC 5.3.3.10
   5-Carboxymethyl-2-hydroxymuconate <-> 5-Carboxy-2-oxohept-3-enedioate  (cytoplasm)
   Genes: Klebsiella_aerogenes_G7__.RAST.CDS.3343

5. 5 carboxy 2 oxohept 3 enedioate decarboxylation, EC 4.1.1.68
   5-Carboxy-2-oxohept-3-enedioate + H+ -> 2-Hydroxyhepta-2-4-dienedioate + CO2  (cytoplasm)
   Genes: Klebsiella_aerogenes_G7__.RAST.CDS.3339 or Klebsiella_aerogenes_G7__.RAST.CDS.3340

6. 2-hydroxyhepta-2,4-diene-1,7-dioate isomerase, EC 4.1.1.68
   2-Hydroxyhepta-2-4-dienedioate <-> 2-Oxohept-3-ene-1,7-dioate  (cytoplasm)
   Genes: Klebsiella_aerogenes_G7__.RAST.CDS.3339 or Klebsiella_aerogenes_G7__.RAST.CDS.3340

7. 2-oxo-hept-3-ene-1,7-dioate hydratase, EC 4.2.1.-
   2-Oxohept-3-ene-1,7-dioate + H2O -> 2,4-Dihydroxyhept-2-enedioate  (cytoplasm)
   Genes: Klebsiella_aerogenes_G7__.RAST.CDS.3344

8. 4-hydroxyphenylacetate,nadh[c]:oxygen oxidoreductase (3-hydroxylating), EC 1.14.13.3
   4-hydroxyphenylacetate + H+ + NADH + O2 -> (3,4-dihydroxyphenyl)acetate + H2O + NAD+  (cytoplasm)
   Genes: Klebsiella_aerogenes_G7__.RAST.CDS.3348

9. prephenate dehydrogenase, EC 1.3.1.12
   NAD+ + Prephenate -> 3-(4-hydroxyphenyl)pyruvate + CO2 + NADH  (cytoplasm)
   Genes: Klebsiella_aerogenes_G7__.RAST.CDS.5262

10. 4-Hydroxyphenylpyruvate:Oxygen Oxidoreductase, EC 1.13.11.27
   3-(4-hydroxyphenyl)pyruvate + O2 -> CO2 + homogentisate  (cytoplasm)
   Genes: Klebsiella_aerogenes_G7__.RAST.CDS.1883 or Klebsiella_aerogenes_G7__.RAST.CDS.1884

11. Tyrosine Transaminase, EC 2.6.1.1, 2.6.1.5, 2.6.1.57, 2.6.1.9
   2-Oxoglutarate + L-tyrosine <-> 3-(4-hydroxyphenyl)pyruvate + L-glutamate  (cytoplasm)
   Genes: Klebsiella_aerogenes_G7__.RAST.CDS.2353 or Klebsiella_aerogenes_G7__.RAST.CDS.1569 or Klebsiella_aerogenes_G7__.RAST.CDS.5119 or Klebsiella_aerogenes_G7__.RAST.CDS.3372 or Klebsiella_aerogenes_G7__.RAST.CDS.1264 or Klebsiella_aerogenes_G7__.RAST.CDS.2826 or Klebsiella_aerogenes_G7__.RAST.CDS.2819 or Klebsiella_aerogenes_G7__.RAST.CDS.625 or Klebsiella_aerogenes_G7__.RAST.CDS.3711 or (Klebsiella_aerogenes_G7__.RAST.CDS.429 and unknown gene)

12. PrephenateNADP+ oxidoreductase(decarboxylating), EC 1.3.1.13
   NADP+ + Prephenate -> 3-(4-hydroxyphenyl)pyruvate + CO2 + NADPH  (cytoplasm)
   Genes: Klebsiella_aerogenes_G7__.RAST.CDS.5262

13. Tyramine:Oxygen Oxidoreductase (Deaminating) (Flavin-Containing) (Cytosol), EC 1.4.3.21, 1.4.3.4, 1.4.9.2, 1.4.99.4
   H2O + O2 + Tyramine -> (4-hydroxyphenyl)acetaldehyde + Hydrogen peroxide + Ammonium  (cytoplasm)
   Genes: Klebsiella_aerogenes_G7__.RAST.CDS.1210

Subsystem: Tyrosine metabolism